Unfolded Protein Response (UPR)

Organism: Caenorhabditis elegans
Source: Reactome R-CEL-381119; GO: endoplasmic reticulum unfolded protein response (GO:0030968)

Inferred computationally, by protein orthology, from the curated human pathway; names of forms and residue numbers follow that pathway's proteins.

References, PMID: 18436705, 16365312, 15952902, 18048764, 27067637, 18038217

Parent pathway: Cellular responses to stress
Child pathways:
- PERK regulates gene expression
- ATF6B (ATF6-beta) activates chaperones
- CREB3 factors activate genes
- ATF6 (ATF6-alpha) activates chaperones
- IRE1alpha activates chaperones

Genes (sub-pathways included) (9): Y38E10A.8, Y56A3A.2, atf-6, eif-2alpha, eif-2beta, eif-2gamma, ire-1, let-607, pek-1